Organism: Halodesulfovibrio marinisediminis DSM 17456. Proteins placed by automatic annotation (unreviewed entries).

Sub-pathway: UDP from UMP (UMPK route)
Step 1 of 1: UMP kinase (EC 2.7.4.22). Genes: pyrH (SAMN02745161_2199, A0A1N6HGS3)
  UMP + ATP = UDP + ADP [RHEA:24400]

Sub-pathway: CTP from UDP
Step 2 of 2: CTP synthase (glutamine hydrolyzing) (EC 6.3.4.2). Genes: pyrG (SAMN02745161_0765, A0A1N6E7B6)
  UTP + L-glutamine + ATP + H2O = CTP + L-glutamate + ADP + phosphate + 2 H(+) [RHEA:26426]
  L-glutamine + H2O = L-glutamate + NH4(+) [RHEA:15889]
  UTP + NH4(+) + ATP = CTP + ADP + phosphate + 2 H(+) [RHEA:16597]

Pathway: CTP biosynthesis via de novo pathway (pyrimidine metabolism) in Halodesulfovibrio marinisediminis DSM 17456.
